Redox homeostasis > enzymatic reactive oxygen scavenging > glutathione peroxidase
Miscanthus sinensis, MapMan bin assignment (PLAZA 5.0)

Identifier: 10.2.3
Parent bin: Redox homeostasis > enzymatic reactive oxygen scavenging

Genes assigned to this bin (17):
Misin01G348000, Misin01G358500, Misin02G353600, Misin04G066400, Misin07G533300, Misin08G231700, Misin08G232000, Misin09G108300, Misin10G101500, Misin11G170900, Misin11G275700, Misin12G175800, Misin14G134700, Misin15G067300, Misin15G139800, Misin18G070300, Misin19G065300
